Urea cycle in Luteimonas marina

Class: Nitrogen metabolism. Proteins placed by automatic annotation (unreviewed entries).

Sub-pathway: L-ornithine and urea from L-arginine
Step 1 of 1: arginase (EC 3.5.3.1). Genes: rocF (FQY83_15110, A0A5C5TZ91)
  L-arginine + H2O = urea + L-ornithine [RHEA:20569]
